EMBL GEMs Phycisphaera mikurensis NBRC 102666: 4 hydroxyphenylacetate catabolism
Organism: Phycisphaera mikurensis NBRC 102666
4 reactions and 1 gene.
The model file names no subsystems; reactions are grouped by the subsystem or pathway that their identifiers have in BiGG, VMH, KEGG or MetaCyc, so a group may be only a fragment of its pathway.

reaction | equation | compartment | EC | gene rule | PMID
4HOXPACMOF: 4 hydroxyphenylacetate 3 monooxygenase FADH2 | Flavin adenine dinucleotide reduced + O2 + 4-Hydroxyphenylacetate → Flavin adenine dinucleotide oxidized + H2O + 3-4-Dihydroxyphenylacetate | cytosol | 1.14.14.9 | - | -
DHPDO: 3 4 dihydroxyphenylacetate 2 3 dioxygenase | O2 + 3-4-Dihydroxyphenylacetate → H+ + 2-Hydroxy-5-carboxymethylmuconate-Semialdehyde | cytosol | 1.13.11.15 | - | -
CMHMI: 5 carboxymethyl 2 hydroxymuconate delta isomerase | 5-Carboxymethyl-2-hydroxymuconate → 5-Carboxy-2-oxohept-3-enedioate | cytosol | 5.3.3.10 | - | -
OPTCCL: 5 carboxy 2 oxohept 3 enedioate decarboxylation | H+ + 5-Carboxy-2-oxohept-3-enedioate → CO2 + 2-Hydroxyhepta-2-4-dienedioate | cytosol | - | WP_014436315.1 | -